Organism: Vigna angularis

Inferred computationally, by protein orthology, from the curated rice pathway; names of forms and residue numbers follow that pathway's proteins.

Steps:

(1) glutamate synthase (NADPH)
Equation: L-Gln + 2OG + NADPH + H+ => 2 L-Glu + NADP+
Takes place in: plastid stroma
Catalyst: LOC108334198 [cytosol], glutamate synthase (NADPH) activity (EC 1.4.1.13)
Where:
  L-Gln = L-glutamine zwitterion
  2OG = 2-oxoglutarate(2-)
  L-Glu = L-glutamate(1-)

Genes (1): LOC108334198

Name of the pathway: Glutamate biosynthesis I
Plant Reactome R-VAN-1119596; GO: L-glutamate biosynthetic process (GO:0097054)

Parent pathway: Amino acid biosynthesis